Pyruvate metabolism in Paraburkholderia fungorum
Subsystem of Paraburkholderia_fungorum_MAG_04__testmultiplegenomes_RAST_fbamodel_SEED_model (TheMEMOLab/SalmonMicrobialGenomeAtlas_SMGA), a genome-scale metabolic model of Paraburkholderia fungorum. It holds 12 reactions and 22 genes.
The model file names no subsystems; reactions are grouped by the subsystem or pathway that their identifiers have in BiGG, VMH, KEGG or MetaCyc, so a group may be only a fragment of its pathway.

1. phosphate oxaloacetate carboxy lyase adding phosphatephosphoenolpyruvate forming, EC 4.1.1.31
   Phosphate + Oxaloacetate + H+ <-> H2O + CO2 + Phosphoenolpyruvate  (cytosol_0)
   Genes: Paraburkholderia_fungorum_MAG_04__testmultiplegenomes.RAST.CDS.2957

2. S Lactoylglutathione hydrolase, EC 3.1.2.6
   H2O + (R)-S-Lactoylglutathione -> GSH + H+ + D-Lactate  (cytosol_0)
   Genes: Paraburkholderia_fungorum_MAG_04__testmultiplegenomes.RAST.CDS.4087

3. S Lactoylglutathione methylglyoxal lyase isomerizing, EC 4.4.1.5
   (R)-S-Lactoylglutathione <-> GSH + 2-Oxopropanal  (cytosol_0)
   Genes: Paraburkholderia_fungorum_MAG_04__testmultiplegenomes.RAST.CDS.1119 or Paraburkholderia_fungorum_MAG_04__testmultiplegenomes.RAST.CDS.2994

4. Lactaldehyde NAD plus oxidoreductase, EC 1.1.1.21, 1.1.1.78, 1.1.1.79
   NAD + D-Lactaldehyde <-> NADH + H+ + 2-Oxopropanal  (cytosol_0)
   Genes: Paraburkholderia_fungorum_MAG_04__testmultiplegenomes.RAST.CDS.4022 or Paraburkholderia_fungorum_MAG_04__testmultiplegenomes.RAST.CDS.4022

5. Lactate NAD plus oxidoreductase, EC 1.1.1.28
   NAD + D-Lactate <-> NADH + Pyruvate + H+  (cytosol_0)
   Genes: Paraburkholderia_fungorum_MAG_04__testmultiplegenomes.RAST.CDS.4199

6. ATP:pyruvate,water phosphotransferase, EC 2.7.9.2
   H2O + ATP + Pyruvate -> Phosphate + AMP + Phosphoenolpyruvate + 3 H+  (cytosol_0)
   Genes: Paraburkholderia_fungorum_MAG_04__testmultiplegenomes.RAST.CDS.7551 or Paraburkholderia_fungorum_MAG_04__testmultiplegenomes.RAST.CDS.7720

7. Lactate ferricytochrome c 2 oxidoreductase, EC 1.1.2.4
   2 Cytochrome c3+ + D-Lactate <-> Pyruvate + 2 H+ + 2 Cytochrome c2+  (cytosol_0)
   Genes: Paraburkholderia_fungorum_MAG_04__testmultiplegenomes.RAST.CDS.1073

8. (S)-Lactate:ferricytochrome-c 2-oxidoreductase, EC 1.1.2.3
   2 Cytochrome c3+ + L-Lactate <-> Pyruvate + 2 H+ + 2 Cytochrome c2+  (cytosol_0)
   Genes: Paraburkholderia_fungorum_MAG_04__testmultiplegenomes.RAST.CDS.7596 or Paraburkholderia_fungorum_MAG_04__testmultiplegenomes.RAST.CDS.6572 or Paraburkholderia_fungorum_MAG_04__testmultiplegenomes.RAST.CDS.7315

9. acetyl CoA glyoxylate C acetyltransferase thioester hydrolysing carboxymethyl forming, EC 2.3.3.9, 4.1.3.2
   H2O + Acetyl-CoA + Glyoxalate -> CoA + H+ + L-Malate  (cytosol_0)
   Genes: (Paraburkholderia_fungorum_MAG_04__testmultiplegenomes.RAST.CDS.2555 or Paraburkholderia_fungorum_MAG_04__testmultiplegenomes.RAST.CDS.749) or Paraburkholderia_fungorum_MAG_04__testmultiplegenomes.RAST.CDS.7496

10. (S)-Malate:NADP+ oxidoreductase(oxaloacetate-decarboxylating), EC 1.1.1.40
   NADP + L-Malate -> NADPH + CO2 + Pyruvate  (cytosol_0)
   Genes: Paraburkholderia_fungorum_MAG_04__testmultiplegenomes.RAST.CDS.1582 or Paraburkholderia_fungorum_MAG_04__testmultiplegenomes.RAST.CDS.5108 or Paraburkholderia_fungorum_MAG_04__testmultiplegenomes.RAST.CDS.6016

11. (S)-lactaldehyde:NAD+ oxidoreductase, EC 1.2.1.-, 1.2.1.21, 1.2.1.22
   H2O + NAD + L-Lactaldehyde <-> NADH + 2 H+ + L-Lactate  (cytosol_0)
   Genes: Paraburkholderia_fungorum_MAG_04__testmultiplegenomes.RAST.CDS.2538 or (Paraburkholderia_fungorum_MAG_04__testmultiplegenomes.RAST.CDS.9241 or Paraburkholderia_fungorum_MAG_04__testmultiplegenomes.RAST.CDS.4490)

12. Acetyl phosphate phosphohydrolase, EC 3.6.1.7
   H2O + Acetylphosphate -> Phosphate + Acetate + H+  (cytosol_0)
   Genes: Paraburkholderia_fungorum_MAG_04__testmultiplegenomes.RAST.CDS.8934

Genes: Paraburkholderia_fungorum_MAG_04__testmultiplegenomes.RAST.CDS.7551, Paraburkholderia_fungorum_MAG_04__testmultiplegenomes.RAST.CDS.7720, Paraburkholderia_fungorum_MAG_04__testmultiplegenomes.RAST.CDS.2957, Paraburkholderia_fungorum_MAG_04__testmultiplegenomes.RAST.CDS.4199, Paraburkholderia_fungorum_MAG_04__testmultiplegenomes.RAST.CDS.1582, Paraburkholderia_fungorum_MAG_04__testmultiplegenomes.RAST.CDS.5108, Paraburkholderia_fungorum_MAG_04__testmultiplegenomes.RAST.CDS.6016, Paraburkholderia_fungorum_MAG_04__testmultiplegenomes.RAST.CDS.4087, Paraburkholderia_fungorum_MAG_04__testmultiplegenomes.RAST.CDS.2555, Paraburkholderia_fungorum_MAG_04__testmultiplegenomes.RAST.CDS.749, Paraburkholderia_fungorum_MAG_04__testmultiplegenomes.RAST.CDS.7496, Paraburkholderia_fungorum_MAG_04__testmultiplegenomes.RAST.CDS.1119, Paraburkholderia_fungorum_MAG_04__testmultiplegenomes.RAST.CDS.2994, Paraburkholderia_fungorum_MAG_04__testmultiplegenomes.RAST.CDS.1073, Paraburkholderia_fungorum_MAG_04__testmultiplegenomes.RAST.CDS.7596, Paraburkholderia_fungorum_MAG_04__testmultiplegenomes.RAST.CDS.6572, Paraburkholderia_fungorum_MAG_04__testmultiplegenomes.RAST.CDS.7315, Paraburkholderia_fungorum_MAG_04__testmultiplegenomes.RAST.CDS.4022, Paraburkholderia_fungorum_MAG_04__testmultiplegenomes.RAST.CDS.2538, Paraburkholderia_fungorum_MAG_04__testmultiplegenomes.RAST.CDS.9241, Paraburkholderia_fungorum_MAG_04__testmultiplegenomes.RAST.CDS.4490, Paraburkholderia_fungorum_MAG_04__testmultiplegenomes.RAST.CDS.8934